A KEGG organism pathway
Organism: Chitinophaga pendula (Prokaryotes > Bacteria > Bacteroidota > Chitinophaga)
Genes are placed on KEGG's reference pathway by orthology. The organism may not use every step.
Only part of this genome's gene assignments is listed here.

[Reaction sequence 1]
Step 1: Pyruvate + Thiamin diphosphate => 2-(alpha-Hydroxyethyl)thiamine diphosphate. Pyruvate + Thiamin diphosphate <=> 2-(alpha-Hydroxyethyl)thiamine diphosphate + CO2 (R00014, EC 1.2.4.1). Catalysed by pyruvate dehydrogenase E1 component subunit alpha: pdhA (KTO58_10160); pyruvate dehydrogenase E1 component subunit beta: KTO58_16150.
Step 2: 2-(alpha-Hydroxyethyl)thiamine diphosphate + Enzyme N6-(lipoyl)lysine <=> [Dihydrolipoyllysine-residue acetyltransferase] S-acetyldihydrolipoyllysine + Thiamin diphosphate (R03270, EC 1.2.4.1). Catalysed by pyruvate dehydrogenase E1 component subunit alpha: pdhA; pyruvate dehydrogenase E1 component subunit beta: KTO58_16150.
Step 3: [Dihydrolipoyllysine-residue acetyltransferase] S-acetyldihydrolipoyllysine => Acetyl-CoA + Enzyme N6-(dihydrolipoyl)lysine. Acetyl-CoA + Enzyme N6-(dihydrolipoyl)lysine <=> CoA + [Dihydrolipoyllysine-residue acetyltransferase] S-acetyldihydrolipoyllysine (R02569, EC 2.3.1.12). Catalysed by pyruvate dehydrogenase E2 component (dihydrolipoyllysine-residue acetyltransferase): KTO58_28320.
- Alternative to steps 1-3: Pyruvate => Acetyl-CoA. Pyruvate + CoA + NAD+ <=> Acetyl-CoA + CO2 + NADH + H+ (R00209, EC 1.2.1.104). Catalysed by pyruvate dehydrogenase E1 component subunit alpha: pdhA; pyruvate dehydrogenase E1 component subunit beta: KTO58_16150; dihydrolipoyl dehydrogenase: lpdA (KTO58_03720), lpdA (KTO58_03945), lpdA (KTO58_28075); pyruvate dehydrogenase E2 component (dihydrolipoyllysine-residue acetyltransferase): KTO58_28320.
Step 4: Enzyme N6-(dihydrolipoyl)lysine <=> Enzyme N6-(lipoyl)lysine. Enzyme N6-(dihydrolipoyl)lysine + NAD+ <=> Enzyme N6-(lipoyl)lysine + NADH + H+ (R07618, EC 1.8.1.4). Catalysed by dihydrolipoyl dehydrogenase: lpdA.

[Reaction sequence 2]
Step 1: Octanoyl-[acp] => [Lipoyl-carrier protein E2]-N6-octanoyl-L-lysine. Octanoyl-[acp] + Lipoyl-carrier protein E2 <=> [Lipoyl-carrier protein E2]-N6-octanoyl-L-lysine + Acyl-carrier protein (R12427, EC 2.3.1.181). Catalysed by lipoyl(octanoyl) transferase: lipB (KTO58_17475).
Step 2: [Lipoyl-carrier protein E2]-N6-octanoyl-L-lysine => Enzyme N6-(dihydrolipoyl)lysine. [Lipoyl-carrier protein E2]-N6-octanoyl-L-lysine + [Fe-S] cluster scaffold protein carrying a [4Fe-4S]2+ cluster + 2 S-Adenosyl-L-methionine + 2 Reduced [2Fe-2S] ferredoxin + 8 H+ <=> Enzyme N6-(dihydrolipoyl)lysine + [Fe-S] cluster scaffold protein + 2 Hydrogen sulfide + 4 Fe2+ + 2 L-Methionine + 2 5'-Deoxyadenosine + 2 Oxidized [2Fe-2S] ferredoxin (R12423, EC 2.8.1.8). Catalysed by lipoyl synthase: lipA (KTO58_17105).
Step 3: From the substrate of step 1: Octanoyl-[acp] => [Glycine cleavage system H]-N6-octanoyl-L-lysine. Octanoyl-[acp] + Glycine cleavage system H <=> [Glycine cleavage system H]-N6-octanoyl-L-lysine + Acyl-carrier protein (R12428, EC 2.3.1.181). Catalysed by lipoyl(octanoyl) transferase: lipB.
Step 4: [Glycine cleavage system H]-N6-octanoyl-L-lysine => Dihydrolipoylprotein. [Glycine cleavage system H]-N6-octanoyl-L-lysine + [Fe-S] cluster scaffold protein carrying a [4Fe-4S]2+ cluster + 2 S-Adenosyl-L-methionine + 2 Reduced [2Fe-2S] ferredoxin + 8 H+ <=> Dihydrolipoylprotein + [Fe-S] cluster scaffold protein + 2 Hydrogen sulfide + 4 Fe2+ + 2 L-Methionine + 2 5'-Deoxyadenosine + 2 Oxidized [2Fe-2S] ferredoxin (R12424, EC 2.8.1.8). Catalysed by lipoyl synthase: lipA.

[Reaction sequence 3]
Step 1: Glycine + Lipoylprotein <=> [Protein]-S8-aminomethyldihydrolipoyllysine + CO2 (R03425, EC 1.4.4.2). Catalysed by glycine cleavage system P protein (glycine dehydrogenase): gcvP (KTO58_17205).
Step 2: [Protein]-S8-aminomethyldihydrolipoyllysine + Tetrahydrofolate <=> Dihydrolipoylprotein + 5,10-Methylenetetrahydrofolate + Ammonia (R04125, EC 2.1.2.10). Catalysed by glycine cleavage system T protein (aminomethyltransferase): gcvT (KTO58_24590).
Step 3: Dihydrolipoylprotein <=> Lipoylprotein. Dihydrolipoylprotein + NAD+ <=> Lipoylprotein + NADH + H+ (R03815, EC 1.8.1.4). Catalysed by dihydrolipoyl dehydrogenase: lpdA.
Step 4: From the substrate of step 2: Glycine + Tetrahydrofolate => Ammonia + 5,10-Methylenetetrahydrofolate. Glycine + Tetrahydrofolate + NAD+ <=> 5,10-Methylenetetrahydrofolate + Ammonia + CO2 + NADH + H+ (R01221, EC 1.4.1.27). Catalysed by glycine cleavage system P protein (glycine dehydrogenase): gcvP; dihydrolipoyl dehydrogenase: lpdA; glycine cleavage system T protein (aminomethyltransferase): gcvT; glycine cleavage system H protein: gcvH (KTO58_25640).

[Further reactions]
- 2-Oxoglutarate + Thiamin diphosphate => 3-Carboxy-1-hydroxypropyl-ThPP. 2-Oxoglutarate + Thiamin diphosphate <=> 3-Carboxy-1-hydroxypropyl-ThPP + CO2 (R00621, EC 1.2.4.2). Catalysed by 2-oxoglutarate dehydrogenase E1 component: KTO58_00990.
- 3-Carboxy-1-hydroxypropyl-ThPP + Enzyme N6-(lipoyl)lysine <=> [Dihydrolipoyllysine-residue succinyltransferase] S-succinyldihydrolipoyllysine + Thiamin diphosphate (R03316, EC 1.2.4.2). Catalysed by 2-oxoglutarate dehydrogenase E1 component: KTO58_00990.
- Links Thiamin diphosphate + 3-Methyl-2-oxobutanoic acid and 2-Methyl-1-hydroxypropyl-ThPP. 3-Methyl-2-oxobutanoic acid + Thiamin diphosphate <=> 2-Methyl-1-hydroxypropyl-ThPP + CO2 (R07599, EC 1.2.4.4). Catalysed by 2-oxoisovalerate dehydrogenase E1 component: KTO58_23605.
- Links 2-Methyl-1-hydroxypropyl-ThPP + Enzyme N6-(lipoyl)lysine and Thiamin diphosphate + [Dihydrolipoyllysine-residue (2-methylpropanoyl)transferase] S-(2-methylpropanoyl)dihydrolipoyllysine. 2-Methyl-1-hydroxypropyl-ThPP + Enzyme N6-(lipoyl)lysine <=> [Dihydrolipoyllysine-residue (2-methylpropanoyl)transferase] S-(2-methylpropanoyl)dihydrolipoyllysine + Thiamin diphosphate (R07600, EC 1.2.4.4). Catalysed by 2-oxoisovalerate dehydrogenase E1 component: KTO58_23605.
- Links Thiamin diphosphate + 4-Methyl-2-oxopentanoate and 3-Methyl-1-hydroxybutyl-ThPP. 4-Methyl-2-oxopentanoate + Thiamin diphosphate <=> 3-Methyl-1-hydroxybutyl-ThPP + CO2 (R07601, EC 1.2.4.4). Catalysed by 2-oxoisovalerate dehydrogenase E1 component: KTO58_23605.
- Links 3-Methyl-1-hydroxybutyl-ThPP + Enzyme N6-(lipoyl)lysine and Thiamin diphosphate + [Dihydrolipoyllysine-residue (2-methylpropanoyl)transferase] S-(3-methylbutanoyl)dihydrolipoyllysine. 3-Methyl-1-hydroxybutyl-ThPP + Enzyme N6-(lipoyl)lysine <=> [Dihydrolipoyllysine-residue (2-methylpropanoyl)transferase] S-(3-methylbutanoyl)dihydrolipoyllysine + Thiamin diphosphate (R07602, EC 1.2.4.4). Catalysed by 2-oxoisovalerate dehydrogenase E1 component: KTO58_23605.
- Links Thiamin diphosphate + (S)-3-Methyl-2-oxopentanoic acid and 2-Methyl-1-hydroxybutyl-ThPP. (S)-3-Methyl-2-oxopentanoic acid + Thiamin diphosphate <=> 2-Methyl-1-hydroxybutyl-ThPP + CO2 (R07603, EC 1.2.4.4). Catalysed by 2-oxoisovalerate dehydrogenase E1 component: KTO58_23605.
- Links 2-Methyl-1-hydroxybutyl-ThPP + Enzyme N6-(lipoyl)lysine and Thiamin diphosphate + [Dihydrolipoyllysine-residue (2-methylpropanoyl)transferase] S-(2-methylbutanoyl)dihydrolipoyllysine. 2-Methyl-1-hydroxybutyl-ThPP + Enzyme N6-(lipoyl)lysine <=> [Dihydrolipoyllysine-residue (2-methylpropanoyl)transferase] S-(2-methylbutanoyl)dihydrolipoyllysine + Thiamin diphosphate (R07604, EC 1.2.4.4). Catalysed by 2-oxoisovalerate dehydrogenase E1 component: KTO58_23605.
- [Dihydrolipoyllysine-residue succinyltransferase] S-glutaryldihydrolipoyllysine => Enzyme N6-(dihydrolipoyl)lysine + Glutaryl-CoA. Glutaryl-CoA + Enzyme N6-(dihydrolipoyl)lysine <=> CoA + [Dihydrolipoyllysine-residue succinyltransferase] S-glutaryldihydrolipoyllysine (R02571, EC 2.3.1.61). Catalysed by 2-oxoglutarate dehydrogenase E2 component (dihydrolipoamide succinyltransferase): odhB (KTO58_00995), KTO58_15980.
- [Dihydrolipoyllysine-residue succinyltransferase] S-succinyldihydrolipoyllysine => Succinyl-CoA + Enzyme N6-(dihydrolipoyl)lysine. Succinyl-CoA + Enzyme N6-(dihydrolipoyl)lysine <=> CoA + [Dihydrolipoyllysine-residue succinyltransferase] S-succinyldihydrolipoyllysine (R02570, EC 2.3.1.61). Catalysed by 2-oxoglutarate dehydrogenase E2 component (dihydrolipoamide succinyltransferase): odhB, KTO58_15980.

Name of this pathway: Lipoic acid metabolism - Chitinophaga pendula
KEGG pathway chf00785
Class: Metabolism > Metabolism of cofactors and vitamins

[Modules complete in this genome]
- Glycine cleavage system (M00621)
- Pyruvate oxidation, pyruvate => acetyl-CoA (M00307)
- Lipoic acid biosynthesis, plants and bacteria, octanoyl-ACP => dihydrolipoyl-E2/H (M00881)
